PSPN
Organism: Ovis aries

Receptors in cell-cell communication lists:
1. GFRA1: listed by ConnectomeDB2025; inferred from the human pair; PMID 20350599
2. GFRA4: listed by ConnectomeDB2025; inferred from the human pair; PMID 11116144, 9740802
3. RET: listed by ConnectomeDB2025; inferred from the human pair; PMID 11116144